Citric acid cycle in Streptococcus parasanguinis ERR2221175
Subsystem of AGORA2 Streptococcus parasanguinis ERR2221175, a genome-scale metabolic model of Streptococcus parasanguinis ERR2221175, version 2.01. It holds 3 reactions and 1 gene.

1. fumarate reductase, EC 1.3.99.1
   Fumarate + Menaquinol 8 => Menaquinone 8 + Succinate  (cytosol)
   MetaNetX MNXR26704

2. fumarate reductase, EC 1.3.99.1
   2-Demethylmenaquinol 8 + Fumarate => 2-Demethylmenaquinone 8 + Succinate  (cytosol)
   MetaNetX MNXR69006

3. malic enzyme (NAD), EC 1.1.1.38
   L-malate + Nicotinamide adenine dinucleotide => Carbon dioxide + Nicotinamide adenine dinucleotide - reduced + Pyruvate  (cytosol)
   Genes: ERR2221175.contigs.RAST.CDS.871
   MetaNetX MNXR3470